Organism: Anaerotalea alkaliphila. Proteins placed by automatic annotation (unreviewed entries).

Sub-pathway: isocitrate from oxaloacetate
Step 1 of 2: citrate synthase (unknown stereospecificity) (EC 2.3.3.16); citrate (Si)-synthase (EC 2.3.3.1). Genes: GXN74_06550 (A0A7X5KM42)
  oxaloacetate + acetyl-CoA + H2O = citrate + CoA + H(+) [RHEA:16845]
Step 2 of 2: aconitate hydratase (EC 4.2.1.3). Genes: acnA (GXN74_04175, A0A7X5HUN0)
  citrate = D-threo-isocitrate [RHEA:10336]

Pathway: tricarboxylic acid cycle (carbohydrate metabolism) in Anaerotalea alkaliphila.
